CCDC85C: predicted functional interactions
Reactome functional interaction network. Organism: Homo sapiens.

- CCDC85C has a predicted functional interaction (classifier score) with YAP1 (0.91).